# Phenylalanine metabolism - Sphingomonas rhizophila
KEGG pathway srhi00360
Organism: Sphingomonas rhizophila (Prokaryotes > Bacteria > Alphaproteobacteria > Sphingomonas)
Projected from a reference pathway through KEGG orthologs, so not all of it need apply to this organism.
Class: Metabolism > Amino acid metabolism

## Phenylacetate degradation, phenylaxetate => acetyl-CoA/succinyl-CoA (module M00878, partly present)
Step 1: Phenylacetic acid => Phenylacetyl-CoA. Reaction R02539. No gene is listed for this step.
Step 2: Phenylacetyl-CoA => 2-(1,2-Epoxy-1,2-dihydrophenyl)acetyl-CoA. Phenylacetyl-CoA + Oxygen + NADPH + H+ <=> 2-(1,2-Epoxy-1,2-dihydrophenyl)acetyl-CoA + H2O + NADP+ (R09838, EC 1.14.13.149). Catalysed by ring-1,2-phenylacetyl-CoA epoxidase subunit PaaA: paaA (H9L12_06990); ring-1,2-phenylacetyl-CoA epoxidase subunit PaaB: paaB (H9L12_06985); ring-1,2-phenylacetyl-CoA epoxidase subunit PaaC: paaC (H9L12_06980); ring-1,2-phenylacetyl-CoA epoxidase subunit PaaD: paaJ (H9L12_12860); ring-1,2-phenylacetyl-CoA epoxidase subunit PaaE: paaK (H9L12_06975).
Step 3: 2-(1,2-Epoxy-1,2-dihydrophenyl)acetyl-CoA <=> 2-Oxepin-2(3H)-ylideneacetyl-CoA (R09837, EC 5.3.3.18). Catalysed by 2-(1,2-epoxy-1,2-dihydrophenyl)acetyl-CoA isomerase: H9L12_07010.
Step 4: 2-Oxepin-2(3H)-ylideneacetyl-CoA => 3-Oxo-5,6-dehydrosuberyl-CoA semialdehyde. 2-Oxepin-2(3H)-ylideneacetyl-CoA + H2O <=> 3-Oxo-5,6-dehydrosuberyl-CoA semialdehyde (R09836, EC 3.3.2.12). Catalysed by oxepin-CoA hydrolase / 3-oxo-5,6-dehydrosuberyl-CoA semialdehyde dehydrogenase: paaZ (H9L12_07025).
Step 5: 3-Oxo-5,6-dehydrosuberyl-CoA semialdehyde => 3-Oxo-5,6-dehydrosuberyl-CoA. 3-Oxo-5,6-dehydrosuberyl-CoA semialdehyde + NADP+ + H2O <=> 3-Oxo-5,6-dehydrosuberyl-CoA + NADPH + H+ (R09820, EC 1.2.1.91). Catalysed by oxepin-CoA hydrolase / 3-oxo-5,6-dehydrosuberyl-CoA semialdehyde dehydrogenase: paaZ.
Step 6: 3-Oxo-5,6-dehydrosuberyl-CoA => 5-Carboxy-2-pentenoyl-CoA. 3-Oxo-5,6-dehydrosuberyl-CoA + CoA <=> 5-Carboxy-2-pentenoyl-CoA + Acetyl-CoA (R09839, EC 2.3.1.223). Catalysed by 2-(1,2-epoxy-1,2-dihydrophenyl)acetyl-CoA isomerase: H9L12_07010.
Step 7: 5-Carboxy-2-pentenoyl-CoA => (3S)-3-Hydroxyadipyl-CoA. 5-Carboxy-2-pentenoyl-CoA + H2O <=> (3S)-3-Hydroxyadipyl-CoA (R06942, EC 4.2.1.17). Catalysed by enoyl-CoA hydratase: H9L12_02185.
Step 8: (3S)-3-Hydroxyadipyl-CoA => 3-Oxoadipyl-CoA. Reaction R06941. No gene is listed for this step.
Step 9: 3-Oxoadipyl-CoA => Succinyl-CoA. Reaction R00829. No gene is listed for this step.

## Further reactions
* Phenylpyruvate <=> L-Phenylalanine. L-Phenylalanine + 2-Oxoglutarate <=> Phenylpyruvate + L-Glutamate (R00694, EC 2.6.1.57). Catalysed by aromatic-amino-acid transaminase: H9L12_06970.
* Phenylpyruvate => 2-Hydroxyphenylacetate. Phenylpyruvate + Oxygen <=> 2-Hydroxyphenylacetate + CO2 (R01372, EC 1.13.11.27). Catalysed by 4-hydroxyphenylpyruvate dioxygenase: hppD (H9L12_01520).
* 2-Phenylacetamide => Phenylacetic acid. 2-Phenylacetamide + H2O <=> Phenylacetic acid + Ammonia (R02540, EC 3.5.1.4). Catalysed by amidase: H9L12_12185.
* L-Phenylalanine => 2-Phenylacetamide. L-Phenylalanine + Oxygen <=> 2-Phenylacetamide + CO2 (R00698, EC 1.11.1.21). Catalysed by catalase-peroxidase: katG (H9L12_07565).
* L-Phenylalanine => L-Tyrosine. Tetrahydrobiopterin + L-Phenylalanine + Oxygen <=> Dihydrobiopterin + L-Tyrosine + H2O (R01795, EC 1.14.16.1). Catalysed by phenylalanine-4-hydroxylase: H9L12_12845.
